A KEGG organism pathway
Organism: Jatrophihabitans cynanchi (Prokaryotes > Bacteria > Actinomycetota > Jatrophihabitans)
The steps and any description are KEGG's general ones. This genome's genes are matched to them by orthology.
Only part of this genome's gene assignments is listed here.

[Reaction sequence 1]
1. Pyruvate => (S)-2-Acetolactate. (S)-2-Acetolactate + CO2 <=> 2 Pyruvate (R00226, EC 2.2.1.6). Catalysed by acetolactate synthase I/II/III large subunit: M6B22_03790, M6B22_09730; acetolactate synthase I/III small subunit: ilvN (M6B22_03785), M6B22_06890.
2. (S)-2-Acetolactate <=> 3-Hydroxy-3-methyl-2-oxobutanoic acid (R05071, EC 1.1.1.86). Catalysed by ketol-acid reductoisomerase: ilvC (M6B22_03780).
3. 3-Hydroxy-3-methyl-2-oxobutanoic acid <=> (R)-2,3-Dihydroxy-3-methylbutanoate. (R)-2,3-Dihydroxy-3-methylbutanoate + NADP+ <=> 3-Hydroxy-3-methyl-2-oxobutanoic acid + NADPH + H+ (R04440, EC 1.1.1.86). Catalysed by ketol-acid reductoisomerase: ilvC.
Alternative to steps 2-3: (S)-2-Acetolactate => (R)-2,3-Dihydroxy-3-methylbutanoate. (R)-2,3-Dihydroxy-3-methylbutanoate + NADP+ <=> (S)-2-Acetolactate + NADPH + H+ (R04439, EC 1.1.1.86). Catalysed by ketol-acid reductoisomerase: ilvC.
4. (R)-2,3-Dihydroxy-3-methylbutanoate => 3-Methyl-2-oxobutanoic acid. (R)-2,3-Dihydroxy-3-methylbutanoate <=> 3-Methyl-2-oxobutanoic acid + H2O (R04441, EC 4.2.1.9). Catalysed by dihydroxy-acid dehydratase: ilvD (M6B22_03805).
5. 3-Methyl-2-oxobutanoic acid => L-Valine. L-Valine + 2-Oxoglutarate <=> 3-Methyl-2-oxobutanoic acid + L-Glutamate (R01214, EC 2.6.1.42). Catalysed by branched-chain amino acid aminotransferase: M6B22_11720.
6. New starting compound: 2-Oxobutanoate => (S)-2-Aceto-2-hydroxybutanoate. Pyruvate + 2-Oxobutanoate <=> (S)-2-Aceto-2-hydroxybutanoate + CO2 (R08648, EC 2.2.1.6). Catalysed by acetolactate synthase I/II/III large subunit: M6B22_03790, M6B22_09730; acetolactate synthase I/III small subunit: ilvN, M6B22_06890.
7. (S)-2-Aceto-2-hydroxybutanoate <=> (R)-3-Hydroxy-3-methyl-2-oxopentanoate (R05069, EC 1.1.1.86). Catalysed by ketol-acid reductoisomerase: ilvC.
8. (R)-3-Hydroxy-3-methyl-2-oxopentanoate <=> (R)-2,3-Dihydroxy-3-methylpentanoate. (R)-2,3-Dihydroxy-3-methylpentanoate + NADP+ <=> (R)-3-Hydroxy-3-methyl-2-oxopentanoate + NADPH + H+ (R05068, EC 1.1.1.86). Catalysed by ketol-acid reductoisomerase: ilvC.
9. (R)-2,3-Dihydroxy-3-methylpentanoate => (S)-3-Methyl-2-oxopentanoic acid. (R)-2,3-Dihydroxy-3-methylpentanoate <=> (S)-3-Methyl-2-oxopentanoic acid + H2O (R05070, EC 4.2.1.9). Catalysed by dihydroxy-acid dehydratase: ilvD.
10. (S)-3-Methyl-2-oxopentanoic acid => L-Isoleucine. L-Isoleucine + 2-Oxoglutarate <=> (S)-3-Methyl-2-oxopentanoic acid + L-Glutamate (R02199, EC 2.6.1.42). Catalysed by branched-chain amino acid aminotransferase: M6B22_11720.

[Reaction sequence 2]
1. 3-Methyl-2-oxobutanoic acid + Acetyl-CoA => alpha-Isopropylmalate. alpha-Isopropylmalate + CoA <=> Acetyl-CoA + 3-Methyl-2-oxobutanoic acid + H2O (R01213, EC 2.3.3.13). Catalysed by 2-isopropylmalate synthase: cimA (M6B22_03730), leuA (M6B22_10920).
2. alpha-Isopropylmalate <=> (2R,3S)-3-Isopropylmalate. alpha-Isopropylmalate <=> 2-Isopropylmaleate + H2O (R03968, EC 4.2.1.33). Catalysed by 3-isopropylmalate/(R)-2-methylmalate dehydratase large subunit: leuC (M6B22_03530); 3-isopropylmalate/(R)-2-methylmalate dehydratase small subunit: leuD (M6B22_03525). Then: (2R,3S)-3-Isopropylmalate <=> 2-Isopropylmaleate + H2O (R04001, EC 4.2.1.33). Catalysed by 3-isopropylmalate/(R)-2-methylmalate dehydratase large subunit: leuC; 3-isopropylmalate/(R)-2-methylmalate dehydratase small subunit: leuD.
3. (2R,3S)-3-Isopropylmalate => 4-Methyl-2-oxopentanoate. (2R,3S)-3-Isopropylmalate + NAD+ <=> (2S)-2-Isopropyl-3-oxosuccinate + NADH + H+ (R04426, EC 1.1.1.85). Catalysed by 3-isopropylmalate dehydrogenase: M6B22_03745. Then: 4-Methyl-2-oxopentanoate + CO2 <=> (2S)-2-Isopropyl-3-oxosuccinate (R01652). Non-enzymatic.

[Reaction sequence 3 (genes listed for only part of it)]
1. Pyruvate => (R)-2-Methylmalate. Reaction R07399.
2. (R)-2-Methylmalate => 2-Methylmaleate. (R)-2-Methylmalate <=> 2-Methylmaleate + H2O (R03896, EC 4.2.1.35). Catalysed by 3-isopropylmalate/(R)-2-methylmalate dehydratase large subunit: leuC; 3-isopropylmalate/(R)-2-methylmalate dehydratase small subunit: leuD.
3. 2-Methylmaleate => D-erythro-3-Methylmalate. 2-Methylmaleate + H2O <=> D-erythro-3-Methylmalate (R03898, EC 4.2.1.35). Catalysed by 3-isopropylmalate/(R)-2-methylmalate dehydratase large subunit: leuC; 3-isopropylmalate/(R)-2-methylmalate dehydratase small subunit: leuD.
4. D-erythro-3-Methylmalate => 2-Oxobutanoate. 2-Oxobutanoate + CO2 + NADH + H+ <=> D-erythro-3-Methylmalate + NAD+ (R00994, EC 1.1.1.85). Catalysed by 3-isopropylmalate dehydrogenase: M6B22_03745.

[Further reactions]
3-Methyl-2-oxobutanoic acid <=> L-Valine. L-Valine + Pyruvate <=> 3-Methyl-2-oxobutanoic acid + L-Alanine (R01215, EC 2.6.1.66). Catalysed by alanine-synthesizing transaminase: M6B22_11880.
L-Leucine <=> 4-Methyl-2-oxopentanoate. L-Leucine + 2-Oxoglutarate <=> 4-Methyl-2-oxopentanoate + L-Glutamate (R01090, EC 2.6.1.42). Catalysed by branched-chain amino acid aminotransferase: M6B22_11720.

This pathway is Valine, leucine and isoleucine biosynthesis - Jatrophihabitans cynanchi.
KEGG pathway jcy00290
Class: Metabolism > Amino acid metabolism

[Modules complete in this genome]
Valine/isoleucine biosynthesis, pyruvate => valine / 2-oxobutanoate => isoleucine (M00019)
Leucine biosynthesis, 2-oxoisovalerate => 2-oxoisocaproate (M00432)
